Responses to stimuli: biotic stimuli and stresses

Organism: Musa acuminata
Source: Plant Reactome R-MAC-9612650; GO: response to stimulus (GO:0050896)

Inferred computationally, by protein orthology, from the curated rice pathway; names of forms and residue numbers follow that pathway's proteins.

Contains the pathways:
- Recognition of fungal and bacterial pathogens and immunity response

Members (sub-pathways included) (9): Ma03_g08520, Ma05_g24000, Ma06_g28470, Ma06_g36130, Ma08_g09720, Ma08_g28000, Ma09_g06140, Ma09_g16160, Ma11_g18400